Lipoprotein biosynthesis (N-acyl transfer) in Streptomyces natalensis ATCC 27448

Class: Protein modification. Proteins placed by automatic annotation (unreviewed entries).

Member: apolipoprotein N-acyltransferase (EC 2.3.1.269). Genes: lnt (SNA_22485, A0A0D7CJH0), lnt (SNA_18535, A0A0D7CLJ4)
  N-terminal S-1,2-diacyl-sn-glyceryl-L-cysteinyl-[lipoprotein] + a glycerophospholipid = N-acyl-S-1,2-diacyl-sn-glyceryl-L-cysteinyl-[lipoprotein] + a 2-acyl-sn-glycero-3-phospholipid + H(+) [RHEA:48228]
